Lactobacillus plantarum subsp. argentoratensis DSM 16365 (Tjmoutinho/Lactobacillus): Transport
Organism: Lactiplantibacillus argentoratensis DSM 16365
105 reactions and 112 genes.
The model file names no subsystems; reactions are grouped by the subsystem or pathway that their identifiers have in BiGG, VMH, KEGG or MetaCyc, so a group may be only a fragment of its pathway.

1. hydrogenase (ubiquinone-8: 2 protons) (rxn10118_c), EC 1.18.99.1
   2 H+ [cytosol] + H2 [cytosol] + Ubiquinone-8 [cytosol] → 2 H+ [extracellular] + Ubiquinol-8 [cytosol]
   Genes: 1423831_._3_._peg_._2094

2. L-methionine R-oxide transport via ABC system (rxn05614_c)
   H2O [cytosol] + ATP [cytosol] + L-methionine R-oxide [extracellular] → ADP [cytosol] + Phosphate [cytosol] + H+ [cytosol] + L-methionine R-oxide [cytosol]
   Genes: (1423831_._3_._peg_._2856 or 1423831_._3_._peg_._3063 or 1423831_._3_._peg_._461) and (1423831_._3_._peg_._2857 or 1423831_._3_._peg_._3064 or 1423831_._3_._peg_._459)

3. Lead (Pb+2) ABC transporter (rxn10344_c)
   H2O [cytosol] + ATP [cytosol] + Pb [cytosol] → ADP [cytosol] + Phosphate [cytosol] + H+ [cytosol] + Pb [extracellular]
   Genes: 1423831_._3_._peg_._1287 or 1423831_._3_._peg_._2809 or 1423831_._3_._peg_._2840

4. glycine transport in/out via proton symport (rxn05582_c), EC 2.A.3.1.-
   Glycine [extracellular] + H+ [extracellular] ⇌ Glycine [cytosol] + H+ [cytosol]
   Genes: 1423831_._3_._peg_._1180 or 1423831_._3_._peg_._1566 or 1423831_._3_._peg_._2269 or 1423831_._3_._peg_._2829

5. oligopeptide-transporting ATPase (rxn05542_c), EC 3.6.3.23, 3.A.1.5.-
   H2O [cytosol] + ATP [cytosol] + L-alanylglycine [extracellular] → ADP [cytosol] + Phosphate [cytosol] + H+ [cytosol] + L-alanylglycine [cytosol]
   Genes: 1423831_._3_._peg_._1879 or 1423831_._3_._peg_._1881 or 1423831_._3_._peg_._1880 or (1423831_._3_._peg_._1032 or 1423831_._3_._peg_._12 or 1423831_._3_._peg_._13 or 1423831_._3_._peg_._1462 or 1423831_._3_._peg_._1662 or 1423831_._3_._peg_._1883 or 1423831_._3_._peg_._2392 or 1423831_._3_._peg_._810)

6. Dipeptide transport via ABC system (ala-thr) (rxn05545_c), EC 3.A.1.5.-
   H2O [cytosol] + ATP [cytosol] + ala-L-Thr-L [extracellular] → ADP [cytosol] + Phosphate [cytosol] + H+ [cytosol] + ala-L-Thr-L [cytosol]
   Genes: 1423831_._3_._peg_._1879 or 1423831_._3_._peg_._1881 or 1423831_._3_._peg_._1880 or (1423831_._3_._peg_._1032 or 1423831_._3_._peg_._12 or 1423831_._3_._peg_._13 or 1423831_._3_._peg_._1462 or 1423831_._3_._peg_._1662 or 1423831_._3_._peg_._1883 or 1423831_._3_._peg_._2392 or 1423831_._3_._peg_._810)

7. Dipeptide transport via ABC system (ala-glu) (rxn05541_c), EC 3.A.1.5.-
   H2O [cytosol] + ATP [cytosol] + ala-L-glu-L [extracellular] → ADP [cytosol] + Phosphate [cytosol] + H+ [cytosol] + ala-L-glu-L [cytosol]
   Genes: 1423831_._3_._peg_._1879 or 1423831_._3_._peg_._1881 or 1423831_._3_._peg_._1880 or (1423831_._3_._peg_._1032 or 1423831_._3_._peg_._12 or 1423831_._3_._peg_._13 or 1423831_._3_._peg_._1462 or 1423831_._3_._peg_._1662 or 1423831_._3_._peg_._1883 or 1423831_._3_._peg_._2392 or 1423831_._3_._peg_._810)

8. salicin transport via PEP:Pyr PTS (rxn05647_c)
   Phosphoenolpyruvate [cytosol] + Salicin [extracellular] ⇌ Pyruvate [cytosol] + Salicin-6P [cytosol]
   Genes: (1423831_._3_._peg_._2590 or 1423831_._3_._peg_._2594 or 1423831_._3_._peg_._718) and (1423831_._3_._peg_._2590 or 1423831_._3_._peg_._2594 or 1423831_._3_._peg_._718) and (1423831_._3_._peg_._2590 or 1423831_._3_._peg_._2594 or 1423831_._3_._peg_._718 or 1423831_._3_._peg_._916) and 1423831_._3_._peg_._1872

9. D-glucosamine transport via PEP:Pyr PTS (rxn05569_c)
   Phosphoenolpyruvate [cytosol] + GLUM [extracellular] ⇌ Pyruvate [cytosol] + D-Glucosamine phosphate [cytosol]
   Genes: 1423831_._3_._peg_._1872

10. D-fructose transport via PEP:Pyr PTS (rxn05560_c)
   Phosphoenolpyruvate [cytosol] + D-Fructose [extracellular] ⇌ Pyruvate [cytosol] + D-fructose-1-phosphate [cytosol]
   Genes: 1423831_._3_._peg_._1872 and 1423831_._3_._peg_._663 and 1423831_._3_._peg_._663 and 1423831_._3_._peg_._663

11. mannitol transport via PEP:Pyr PTS (rxn05617_c)
   Phosphoenolpyruvate [cytosol] + D-Mannitol [extracellular] ⇌ Pyruvate [cytosol] + D-mannitol-1-phosphate [cytosol]
   Genes: 1423831_._3_._peg_._1872 and 1423831_._3_._peg_._38 and 1423831_._3_._peg_._38 and 1423831_._3_._peg_._40

12. maltose transport via PEP:Pyr PTS (rxn05607_c)
   Phosphoenolpyruvate [cytosol] + Maltose [extracellular] ⇌ Pyruvate [cytosol] + maltose-6-phosphate [cytosol]
   Genes: 1423831_._3_._peg_._1872

13. sucrose transport via PEP:Pyr PTS (rxn05655_c)
   Phosphoenolpyruvate [cytosol] + Sucrose [extracellular] ⇌ Pyruvate [cytosol] + 6-Phosphosucrose [cytosol]
   Genes: 1423831_._3_._peg_._1398 and 1423831_._3_._peg_._1398 and 1423831_._3_._peg_._1872

14. Galactitol transport via PEP:Pyr PTS (rxn05567_c)
   Phosphoenolpyruvate [cytosol] + Dulcose [extracellular] ⇌ Pyruvate [cytosol] + Galactitol 1-phosphate [cytosol]
   Genes: 1423831_._3_._peg_._1872 and 1423831_._3_._peg_._2455 and 1423831_._3_._peg_._2456

15. N-Acetyl-D-glucosamine transport via PEP:Pyr PTS (rxn05485_c)
   Phosphoenolpyruvate [cytosol] + N-Acetyl-D-glucosamine [extracellular] ⇌ Pyruvate [cytosol] + N-Acetyl-D-glucosamine 6-phosphate [cytosol]
   Genes: (1423831_._3_._peg_._1263 or 1423831_._3_._peg_._1509) and (1423831_._3_._peg_._1263 or 1423831_._3_._peg_._1509) and 1423831_._3_._peg_._1872

16. arbutin transport via PEP:Pyr PTS (rxn05501_c)
   Phosphoenolpyruvate [cytosol] + Ursin [extracellular] ⇌ Pyruvate [cytosol] + Arbutin-6P [cytosol]
   Genes: (1423831_._3_._peg_._2590 or 1423831_._3_._peg_._2594 or 1423831_._3_._peg_._718) and (1423831_._3_._peg_._2590 or 1423831_._3_._peg_._2594 or 1423831_._3_._peg_._718) and (1423831_._3_._peg_._2590 or 1423831_._3_._peg_._2594 or 1423831_._3_._peg_._718 or 1423831_._3_._peg_._916) and 1423831_._3_._peg_._1872

17. D-sorbitol transport via PEP:Pyr PTS (rxn10184_c)
   Phosphoenolpyruvate [cytosol] + Sorbitol [extracellular] ⇌ Pyruvate [cytosol] + Sorbitol 6-phosphate [cytosol]
   Genes: 1423831_._3_._peg_._1872 and 1423831_._3_._peg_._2437 and 1423831_._3_._peg_._2439

18. D-mannose transport via PEP:Pyr PTS (rxn05610_c)
   Phosphoenolpyruvate [cytosol] + D-Mannose [extracellular] ⇌ Pyruvate [cytosol] + D-mannose-6-phosphate [cytosol]
   Genes: 1423831_._3_._peg_._2740 or ((1423831_._3_._peg_._2736 or 1423831_._3_._peg_._2737 or 1423831_._3_._peg_._2742) and (1423831_._3_._peg_._2736 or 1423831_._3_._peg_._2737 or 1423831_._3_._peg_._2742) and 1423831_._3_._peg_._1872 and 1423831_._3_._peg_._2741)

19. D-glucose transport via PEP:Pyr PTS (rxn05226_c)
   D-Glucose [extracellular] + Phosphoenolpyruvate [cytosol] ⇌ Pyruvate [cytosol] + D-glucose-6-phosphate [cytosol]
   Genes: 1423831_._3_._peg_._1872

20. trehalose transport via PEP:Pyr PTS (rxn02005_c)
   Phosphoenolpyruvate [cytosol] + TRHL [extracellular] ⇌ Pyruvate [cytosol] + Trehalose 6-phosphate [cytosol]
   Genes: (1423831_._3_._peg_._297 or 1423831_._3_._peg_._298 or 1423831_._3_._peg_._58 or 1423831_._3_._peg_._59) and (1423831_._3_._peg_._297 or 1423831_._3_._peg_._298 or 1423831_._3_._peg_._58 or 1423831_._3_._peg_._59) and 1423831_._3_._peg_._1872

21. cellobiose transport via PEP:Pyr PTS (rxn05518_c)
   Phosphoenolpyruvate [cytosol] + CELB [extracellular] ⇌ Pyruvate [cytosol] + cellobiose 6-phoshate [cytosol]
   Genes: ((1423831_._3_._peg_._1230 or 1423831_._3_._peg_._2121 or 1423831_._3_._peg_._2578 or 1423831_._3_._peg_._2648 or 1423831_._3_._peg_._2651 or 1423831_._3_._peg_._78 or 1423831_._3_._peg_._917) and (1423831_._3_._peg_._2925 or 1423831_._3_._peg_._915)) or (1423831_._3_._peg_._1231 or 1423831_._3_._peg_._2924 or 1423831_._3_._peg_._916)

22. Cadmium-translocating P-type ATPase (rxn05516_c), EC 3.6.3.3, 3.6.3.46, 3.A.3.-.-
   H2O [cytosol] + ATP [cytosol] + Cd2+ [cytosol] → ADP [cytosol] + Phosphate [cytosol] + H+ [cytosol] + Cd2+ [extracellular]
   Genes: 1423831_._3_._peg_._1287 or 1423831_._3_._peg_._2809 or 1423831_._3_._peg_._2840

23. ATP phosphohydrolase (glycerol-3-phosphate-importing) (rxn05158_c), EC 3.6.3.20, 7.6.2.j
   H2O [cytosol] + ATP [cytosol] + Glycerol-3-phosphate [extracellular] → ADP [cytosol] + Phosphate [cytosol] + H+ [cytosol] + Glycerol-3-phosphate [cytosol]
   Genes: 1423831_._3_._peg_._868 or 1423831_._3_._peg_._867

24. H2Ot5 (rxn05319_c)
   H2O [cytosol] → H2O [extracellular]

25. Na+/glutamate symport (rxn05298_c)
   L-Glutamate [extracellular] + Na+ [extracellular] ⇌ L-Glutamate [cytosol] + Na+ [cytosol]
   Genes: 1423831_._3_._peg_._1375

26. oligopeptide-transporting ATPase (rxn05539_c), EC 3.6.3.23, 3.A.1.5.-
   H2O [cytosol] + ATP [cytosol] + Cys-Gly [extracellular] → ADP [cytosol] + Phosphate [cytosol] + H+ [cytosol] + Cys-Gly [cytosol]
   Genes: 1423831_._3_._peg_._1879 or 1423831_._3_._peg_._1881 or 1423831_._3_._peg_._1880 or (1423831_._3_._peg_._1032 or 1423831_._3_._peg_._12 or 1423831_._3_._peg_._13 or 1423831_._3_._peg_._1462 or 1423831_._3_._peg_._1662 or 1423831_._3_._peg_._1883 or 1423831_._3_._peg_._2392 or 1423831_._3_._peg_._810)

27. D-gluconate transport via proton symport, reversible (rxn05571_c)
   H+ [extracellular] + GLCN [extracellular] ⇌ H+ [cytosol] + GLCN [cytosol]
   Genes: 1423831_._3_._peg_._1894

28. Ammonia transport via diffusion (rxn05466_c)
   NH3 [extracellular] ⇌ NH3 [cytosol]
   Genes: 1423831_._3_._peg_._1948

29. iron (II) transport via ABC system (rxn05555_c)
   H2O [cytosol] + ATP [cytosol] + Fe2+ [extracellular] → ADP [cytosol] + Phosphate [cytosol] + H+ [cytosol] + Fe2+ [cytosol]
   Genes: 1423831_._3_._peg_._975

30. oligopeptide-transporting ATPase (rxn05535_c), EC 3.6.3.23, 3.A.1.5.-
   H2O [cytosol] + ATP [cytosol] + Gly-Met [extracellular] → ADP [cytosol] + Phosphate [cytosol] + H+ [cytosol] + Gly-Met [cytosol]
   Genes: 1423831_._3_._peg_._1879 or 1423831_._3_._peg_._1881 or 1423831_._3_._peg_._1880 or (1423831_._3_._peg_._1032 or 1423831_._3_._peg_._12 or 1423831_._3_._peg_._13 or 1423831_._3_._peg_._1462 or 1423831_._3_._peg_._1662 or 1423831_._3_._peg_._1883 or 1423831_._3_._peg_._2392 or 1423831_._3_._peg_._810)

31. phosphate-transporting ATPase (rxn05145_c), EC 3.6.3.27, 3.A.1.7.-, 7.3.2.1
   H2O [cytosol] + ATP [cytosol] + Phosphate [extracellular] ⇌ ADP [cytosol] + 2 Phosphate [cytosol] + H+ [cytosol]
   Genes: (1423831_._3_._peg_._1694 or 1423831_._3_._peg_._1695) and (1423831_._3_._peg_._1698 or 1423831_._3_._peg_._1708) and 1423831_._3_._peg_._1696 and 1423831_._3_._peg_._1697

32. nonpolar-amino-acid-transporting ATPase (rxn05219_c), EC 3.6.3.22
   H2O [cytosol] + ATP [cytosol] + L-Methionine [extracellular] → ADP [cytosol] + Phosphate [cytosol] + L-Methionine [cytosol] + H+ [cytosol]
   Genes: (1423831_._3_._peg_._2856 or 1423831_._3_._peg_._3063 or 1423831_._3_._peg_._461) and (1423831_._3_._peg_._2857 or 1423831_._3_._peg_._3064 or 1423831_._3_._peg_._459)

33. cytochrome oxidase bo3 (ubiquinol-8: 2.5 protons) (rxn10113_c)
   0.5 O2 [cytosol] + 2.5 H+ [cytosol] + Ubiquinol-8 [cytosol] → H2O [cytosol] + 2.5 H+ [extracellular] + Ubiquinone-8 [cytosol]
   Genes: 1423831_._3_._peg_._2094 and 1423831_._3_._peg_._2095

34. Choline ABC transport (rxn05184_c)
   H2O [cytosol] + ATP [cytosol] + Choline sulfate [extracellular] → ADP [cytosol] + Phosphate [cytosol] + H+ [cytosol] + Choline sulfate [cytosol]
   Genes: 1423831_._3_._peg_._1089

35. zinc transport via ABC system (rxn05150_c), EC 3.A.1.15.-, 7.2.2.s
   H2O [cytosol] + ATP [cytosol] + Zn2+ [extracellular] → ADP [cytosol] + Phosphate [cytosol] + Zn2+ [cytosol] + H+ [cytosol]
   Genes: 1423831_._3_._peg_._2626

36. choline transport via ABC system (rxn05159_c)
   H2O [cytosol] + ATP [cytosol] + Choline [extracellular] → ADP [cytosol] + Phosphate [cytosol] + H+ [cytosol] + Choline [cytosol]
   Genes: 1423831_._3_._peg_._1089

37. oligopeptide-transporting ATPase (rxn05533_c), EC 3.6.3.23, 3.A.1.5.-
   H2O [cytosol] + ATP [cytosol] + ala-L-asp-L [extracellular] → ADP [cytosol] + Phosphate [cytosol] + H+ [cytosol] + ala-L-asp-L [cytosol]
   Genes: 1423831_._3_._peg_._1879 or 1423831_._3_._peg_._1881 or 1423831_._3_._peg_._1880 or (1423831_._3_._peg_._1032 or 1423831_._3_._peg_._12 or 1423831_._3_._peg_._13 or 1423831_._3_._peg_._1462 or 1423831_._3_._peg_._1662 or 1423831_._3_._peg_._1883 or 1423831_._3_._peg_._2392 or 1423831_._3_._peg_._810)

38. Gly-Phe ABC transporters (rxn12850_c), EC 3.A.1.5.-
   H2O [cytosol] + ATP [cytosol] + Gly-Phe [extracellular] → ADP [cytosol] + Phosphate [cytosol] + H+ [cytosol] + Gly-Phe [cytosol]
   Genes: 1423831_._3_._peg_._1879 or 1423831_._3_._peg_._1881 or 1423831_._3_._peg_._1880 or (1423831_._3_._peg_._1032 or 1423831_._3_._peg_._12 or 1423831_._3_._peg_._13 or 1423831_._3_._peg_._1462 or 1423831_._3_._peg_._1662 or 1423831_._3_._peg_._1883 or 1423831_._3_._peg_._2392 or 1423831_._3_._peg_._810)

39. D-serine transport via proton symport (rxn05649_c), EC 2.A.3.1.-
   H+ [extracellular] + D-Serine [extracellular] ⇌ H+ [cytosol] + D-Serine [cytosol]
   Genes: 1423831_._3_._peg_._1180 or 1423831_._3_._peg_._1566 or 1423831_._3_._peg_._2269 or 1423831_._3_._peg_._2829

40. SERt2 (rxn05307_c), EC 2.A.42.-.-
   L-Serine [extracellular] + H+ [extracellular] ⇌ L-Serine [cytosol] + H+ [cytosol]
   Genes: (1423831_._3_._peg_._1180 or 1423831_._3_._peg_._1566 or 1423831_._3_._peg_._2269 or 1423831_._3_._peg_._2829) or 1423831_._3_._peg_._778

41. D-xylose transport in via proton symport (rxn05671_c)
   H+ [extracellular] + Xylose [extracellular] ⇌ H+ [cytosol] + Xylose [cytosol]
   Genes: 1423831_._3_._peg_._124 or 1423831_._3_._peg_._257

42. ferrichrome transport via ABC system (rxn05188_c)
   H2O [cytosol] + ATP [cytosol] + Ferrichrome [extracellular] → ADP [cytosol] + Phosphate [cytosol] + H+ [cytosol] + Ferrichrome [cytosol]
   Genes: 1423831_._3_._peg_._1333

43. D-methionine transport via ABC system (rxn05183_c), EC 7.4.2.j
   H2O [cytosol] + ATP [cytosol] + D-Methionine [extracellular] → ADP [cytosol] + Phosphate [cytosol] + H+ [cytosol] + D-Methionine [cytosol]
   Genes: (1423831_._3_._peg_._2856 or 1423831_._3_._peg_._3063 or 1423831_._3_._peg_._461) and (1423831_._3_._peg_._2857 or 1423831_._3_._peg_._3064 or 1423831_._3_._peg_._459)

44. Butyro-betaine ABC transport (rxn05193_c)
   H2O [cytosol] + ATP [cytosol] + Butyro-betaine [extracellular] → ADP [cytosol] + Phosphate [cytosol] + H+ [cytosol] + Butyro-betaine [cytosol]
   Genes: (1423831_._3_._peg_._1933 or 1423831_._3_._peg_._2180) and (1423831_._3_._peg_._1933 or 1423831_._3_._peg_._2180) and 1423831_._3_._peg_._1932

45. Gly-Cys ABC transporters (rxn12848_c), EC 3.A.1.5.-
   H2O [cytosol] + ATP [cytosol] + Gly-Cys [extracellular] → ADP [cytosol] + Phosphate [cytosol] + H+ [cytosol] + Gly-Cys [cytosol]
   Genes: 1423831_._3_._peg_._1879 or 1423831_._3_._peg_._1881 or 1423831_._3_._peg_._1880 or (1423831_._3_._peg_._1032 or 1423831_._3_._peg_._12 or 1423831_._3_._peg_._13 or 1423831_._3_._peg_._1462 or 1423831_._3_._peg_._1662 or 1423831_._3_._peg_._1883 or 1423831_._3_._peg_._2392 or 1423831_._3_._peg_._810)

46. Xanthine ion-coupled transport (rxn05202_c), EC 2.A.40.-.-
   H+ [extracellular] + XAN [extracellular] ⇌ H+ [cytosol] + XAN [cytosol]
   Genes: 1423831_._3_._peg_._2991

47. oligopeptide-transporting ATPase (rxn05547_c), EC 3.6.3.23, 3.A.1.5.-
   H2O [cytosol] + ATP [cytosol] + Gly-Gln [extracellular] → ADP [cytosol] + Phosphate [cytosol] + H+ [cytosol] + Gly-Gln [cytosol]
   Genes: 1423831_._3_._peg_._1879 or 1423831_._3_._peg_._1881 or 1423831_._3_._peg_._1880 or (1423831_._3_._peg_._1032 or 1423831_._3_._peg_._12 or 1423831_._3_._peg_._13 or 1423831_._3_._peg_._1462 or 1423831_._3_._peg_._1662 or 1423831_._3_._peg_._1883 or 1423831_._3_._peg_._2392 or 1423831_._3_._peg_._810)

48. allantoin transport in via proton symport (rxn05682_c)
   H+ [extracellular] + Allantoin [extracellular] ⇌ H+ [cytosol] + Allantoin [cytosol]
   Genes: 1423831_._3_._peg_._2801

49. riboflavin transport in via proton symport (rxn05645_c)
   H+ [extracellular] + Riboflavin [extracellular] ⇌ H+ [cytosol] + Riboflavin [cytosol]
   Genes: 1423831_._3_._peg_._2208

50. D-alanine transport via proton symport (rxn05494_c), EC 2.A.3.1.-
   H+ [extracellular] + D-Alanine [extracellular] ⇌ H+ [cytosol] + D-Alanine [cytosol]
   Genes: (1423831_._3_._peg_._1180 or 1423831_._3_._peg_._1566 or 1423831_._3_._peg_._2269 or 1423831_._3_._peg_._2829) or (1423831_._3_._peg_._1180 or 1423831_._3_._peg_._1566 or 1423831_._3_._peg_._2269 or 1423831_._3_._peg_._2829)

51. cytosine transport in via proton symport (rxn05527_c)
   H+ [extracellular] + Cytosine [extracellular] ⇌ H+ [cytosol] + Cytosine [cytosol]
   Genes: 1423831_._3_._peg_._2801

52. Na+/malate symporter (rxn05207_c)
   L-Malate [extracellular] + Na+ [extracellular] ⇌ L-Malate [cytosol] + Na+ [cytosol]
   Genes: 1423831_._3_._peg_._2076 or 1423831_._3_._peg_._3119

53. Maltose permease MAL31 (rxn05605_c), EC 2.A.56.-.-
   H+ [extracellular] + L-Malate [extracellular] ⇌ H+ [cytosol] + L-Malate [cytosol]
   Genes: 1423831_._3_._peg_._2076 or 1423831_._3_._peg_._3119

54. Thiamine transporter (rxn09657_c)
   H+ [extracellular] + Thiamin [extracellular] ⇌ H+ [cytosol] + Thiamin [cytosol]
   Genes: 1423831_._3_._peg_._2801

55. L-lactate reversible transport via proton symport (rxn05602_c)
   H+ [extracellular] + L-Lactate [extracellular] ⇌ H+ [cytosol] + L-Lactate [cytosol]
   Genes: 1423831_._3_._peg_._2266

56. L-lysine reversible transport via proton symport (rxn09674_c)
   L-Lysine [extracellular] + H+ [extracellular] ⇌ L-Lysine [cytosol] + H+ [cytosol]
   Genes: 1423831_._3_._peg_._233

57. Glycine betaine transport via ABC system (rxn05181_c), EC 3.A.1.12.-
   H2O [cytosol] + ATP [cytosol] + BET [extracellular] → ADP [cytosol] + Phosphate [cytosol] + H+ [cytosol] + BET [cytosol]
   Genes: ((1423831_._3_._peg_._1933 or 1423831_._3_._peg_._2180) and (1423831_._3_._peg_._1933 or 1423831_._3_._peg_._2180) and 1423831_._3_._peg_._1932) or 1423831_._3_._peg_._1932

58. Gly-Try ABC transporters (rxn12851_c), EC 3.A.1.5.-
   H2O [cytosol] + ATP [cytosol] + Gly-Tyr [extracellular] → ADP [cytosol] + Phosphate [cytosol] + H+ [cytosol] + Gly-Tyr [cytosol]
   Genes: 1423831_._3_._peg_._1879 or 1423831_._3_._peg_._1881 or 1423831_._3_._peg_._1880 or (1423831_._3_._peg_._1032 or 1423831_._3_._peg_._12 or 1423831_._3_._peg_._13 or 1423831_._3_._peg_._1462 or 1423831_._3_._peg_._1662 or 1423831_._3_._peg_._1883 or 1423831_._3_._peg_._2392 or 1423831_._3_._peg_._810)

59. ATP phosphohydrolase (ferric-ion-transporting) (rxn05195_c), EC 3.6.3.30, 7.2.2.e
   H2O [cytosol] + ATP [cytosol] + fe3 [extracellular] → ADP [cytosol] + Phosphate [cytosol] + H+ [cytosol] + fe3 [cytosol]

60. Proton sodium antiport (rxn05209_c)
   H+ [cytosol] + Na+ [extracellular] ⇌ H+ [extracellular] + Na+ [cytosol]
   Genes: (1423831_._3_._peg_._1200 or 1423831_._3_._peg_._1382 or 1423831_._3_._peg_._2446) or (1423831_._3_._peg_._1634 or 1423831_._3_._peg_._3019 or 1423831_._3_._peg_._522 or 1423831_._3_._peg_._715) or (1423831_._3_._peg_._1634 or 1423831_._3_._peg_._3019 or 1423831_._3_._peg_._522 or 1423831_._3_._peg_._715)

61. manganese transport in via proton symport (rxn05618_c), EC 2.A.55.-.-
   Mn2+ [extracellular] + H+ [extracellular] → Mn2+ [cytosol] + H+ [cytosol]
   Genes: 1423831_._3_._peg_._1245 or 1423831_._3_._peg_._70 or 1423831_._3_._peg_._845

62. cobalt transport in/out via permease (no H+) (rxn10474_c)
   Co2+ [cytosol] ⇌ Co2+ [extracellular]
   Genes: 1423831_._3_._peg_._572

63. arsenobetaine transport in via ABC system (rxn05504_c)
   H2O [cytosol] + ATP [cytosol] + ARSENOBETAINE [extracellular] → ADP [cytosol] + Phosphate [cytosol] + H+ [cytosol] + ARSENOBETAINE [cytosol]
   Genes: (1423831_._3_._peg_._1933 or 1423831_._3_._peg_._2180) and (1423831_._3_._peg_._1933 or 1423831_._3_._peg_._2180) and 1423831_._3_._peg_._1932

64. L-methionine S-oxide transport via ABC system (rxn05613_c)
   H2O [cytosol] + ATP [cytosol] + L-Methionine S-oxide [extracellular] → ADP [cytosol] + Phosphate [cytosol] + H+ [cytosol] + L-Methionine S-oxide [cytosol]
   Genes: (1423831_._3_._peg_._2856 or 1423831_._3_._peg_._3063 or 1423831_._3_._peg_._461) and (1423831_._3_._peg_._2857 or 1423831_._3_._peg_._3064 or 1423831_._3_._peg_._459)

65. Transport of a-ketoglutarate, extracellular (rxn05493_c), EC 2.A.1.6.-
   2-Oxoglutarate [extracellular] + H+ [extracellular] ⇌ 2-Oxoglutarate [cytosol] + H+ [cytosol]
   Genes: 1423831_._3_._peg_._2076 or 1423831_._3_._peg_._3119

66. Mercury (Hg+2) ABC transporter (rxn10343_c)
   H2O [cytosol] + ATP [cytosol] + Hg2+ [cytosol] → ADP [cytosol] + Phosphate [cytosol] + H+ [cytosol] + Hg2+ [extracellular]
   Genes: 1423831_._3_._peg_._1287 or 1423831_._3_._peg_._2809 or 1423831_._3_._peg_._2840

67. oligopeptide-transporting ATPase (rxn05544_c), EC 3.6.3.23, 3.A.1.5.-
   H2O [cytosol] + ATP [cytosol] + Ala-Leu [extracellular] → ADP [cytosol] + Phosphate [cytosol] + H+ [cytosol] + Ala-Leu [cytosol]
   Genes: 1423831_._3_._peg_._1879 or 1423831_._3_._peg_._1881 or 1423831_._3_._peg_._1880 or (1423831_._3_._peg_._1032 or 1423831_._3_._peg_._12 or 1423831_._3_._peg_._13 or 1423831_._3_._peg_._1462 or 1423831_._3_._peg_._1662 or 1423831_._3_._peg_._1883 or 1423831_._3_._peg_._2392 or 1423831_._3_._peg_._810)

68. oligopeptide-transporting ATPase (rxn05537_c), EC 3.6.3.23
   H2O [cytosol] + ATP [cytosol] + gly-asp-L [extracellular] → ADP [cytosol] + Phosphate [cytosol] + H+ [cytosol] + gly-asp-L [cytosol]
   Genes: 1423831_._3_._peg_._1879 or 1423831_._3_._peg_._1881 or 1423831_._3_._peg_._1880 or (1423831_._3_._peg_._1032 or 1423831_._3_._peg_._12 or 1423831_._3_._peg_._13 or 1423831_._3_._peg_._1462 or 1423831_._3_._peg_._1662 or 1423831_._3_._peg_._1883 or 1423831_._3_._peg_._2392 or 1423831_._3_._peg_._810)

69. cytochrome oxidase bd (menaquinol-8: 2 protons) (rxn10806_c)
   0.5 O2 [cytosol] + 2 H+ [cytosol] + Menaquinol 8 [cytosol] → H2O [cytosol] + 2 H+ [extracellular] + Menaquinone 8 [cytosol]
   Genes: 1423831_._3_._peg_._2094 or 1423831_._3_._peg_._2095

70. monosaccharide-transporting ATPase (rxn05160_c), EC 3.6.3.17
   H2O [cytosol] + ATP [cytosol] + D-Ribose [extracellular] → ADP [cytosol] + Phosphate [cytosol] + H+ [cytosol] + D-Ribose [cytosol]
   Genes: 1423831_._3_._peg_._2433

71. Hypoxanthine ion-coupled transport (rxn05201_c)
   H+ [extracellular] + HYXN [extracellular] ⇌ H+ [cytosol] + HYXN [cytosol]
   Genes: 1423831_._3_._peg_._1606 or 1423831_._3_._peg_._2989

72. Crotono-betaine ABC transport (rxn05192_c)
   H2O [cytosol] + ATP [cytosol] + crotonobetaine [extracellular] → ADP [cytosol] + Phosphate [cytosol] + H+ [cytosol] + crotonobetaine [cytosol]
   Genes: (1423831_._3_._peg_._1933 or 1423831_._3_._peg_._2180) and (1423831_._3_._peg_._1933 or 1423831_._3_._peg_._2180) and 1423831_._3_._peg_._1932

73. Dipeptide transport via ABC system (gly-pro-L) (rxn05538_c), EC 3.A.1.5.-
   H2O [cytosol] + ATP [cytosol] + gly-pro-L [extracellular] → ADP [cytosol] + Phosphate [cytosol] + H+ [cytosol] + gly-pro-L [cytosol]
   Genes: 1423831_._3_._peg_._1879 or 1423831_._3_._peg_._1881 or 1423831_._3_._peg_._1880 or (1423831_._3_._peg_._1032 or 1423831_._3_._peg_._12 or 1423831_._3_._peg_._13 or 1423831_._3_._peg_._1462 or 1423831_._3_._peg_._1662 or 1423831_._3_._peg_._1883 or 1423831_._3_._peg_._2392 or 1423831_._3_._peg_._810)

74. Gly-Leu ABC transporters (rxn12849_c), EC 3.A.1.5.-
   H2O [cytosol] + ATP [cytosol] + Gly-Leu [extracellular] → ADP [cytosol] + Phosphate [cytosol] + H+ [cytosol] + Gly-Leu [cytosol]
   Genes: 1423831_._3_._peg_._1879 or 1423831_._3_._peg_._1881 or 1423831_._3_._peg_._1880 or (1423831_._3_._peg_._1032 or 1423831_._3_._peg_._12 or 1423831_._3_._peg_._13 or 1423831_._3_._peg_._1462 or 1423831_._3_._peg_._1662 or 1423831_._3_._peg_._1883 or 1423831_._3_._peg_._2392 or 1423831_._3_._peg_._810)

75. Biotin ABC transporter (rxn05223_c)
   H2O [cytosol] + ATP [cytosol] + BIOT [extracellular] → ADP [cytosol] + Phosphate [cytosol] + H+ [cytosol] + BIOT [cytosol]
   Genes: 1423831_._3_._peg_._465

76. ABC-type manganese permease complex (rxn05149_c), EC 3.6.3.35, 3.A.1.15.-, 7.2.2.c
   H2O [cytosol] + ATP [cytosol] + Mn2+ [extracellular] → ADP [cytosol] + Phosphate [cytosol] + Mn2+ [cytosol] + H+ [cytosol]
   Genes: 1423831_._3_._peg_._2071 and 1423831_._3_._peg_._2072 and 1423831_._3_._peg_._2073

77. O2 transport via diffusion (rxn05468_c)
   O2 [extracellular] ⇌ O2 [cytosol]

78. Dipeptide transport via ABC system (gly-glu) (rxn05534_c)
   H2O [cytosol] + ATP [cytosol] + gly-glu-L [extracellular] → ADP [cytosol] + Phosphate [cytosol] + H+ [cytosol] + gly-glu-L [cytosol]
   Genes: 1423831_._3_._peg_._1879 or 1423831_._3_._peg_._1881 or 1423831_._3_._peg_._1880 or (1423831_._3_._peg_._1032 or 1423831_._3_._peg_._12 or 1423831_._3_._peg_._13 or 1423831_._3_._peg_._1462 or 1423831_._3_._peg_._1662 or 1423831_._3_._peg_._1883 or 1423831_._3_._peg_._2392 or 1423831_._3_._peg_._810)

79. oligopeptide-transporting ATPase (rxn05540_c), EC 3.6.3.23, 3.A.1.5.-
   H2O [cytosol] + ATP [cytosol] + Ala-Gln [extracellular] → ADP [cytosol] + Phosphate [cytosol] + H+ [cytosol] + Ala-Gln [cytosol]
   Genes: 1423831_._3_._peg_._1879 or 1423831_._3_._peg_._1881 or 1423831_._3_._peg_._1880 or (1423831_._3_._peg_._1032 or 1423831_._3_._peg_._12 or 1423831_._3_._peg_._13 or 1423831_._3_._peg_._1462 or 1423831_._3_._peg_._1662 or 1423831_._3_._peg_._1883 or 1423831_._3_._peg_._2392 or 1423831_._3_._peg_._810)

80. Uracil permease (rxn05197_c), EC 2.A.40.-.-
   H+ [extracellular] + Uracil [extracellular] ⇌ H+ [cytosol] + Uracil [cytosol]
   Genes: 1423831_._3_._peg_._2801 or 1423831_._3_._peg_._3081

81. ATP phosphohydrolase (polar-amino-acid-importing) (rxn05155_c), EC 3.6.3.21, 7.4.2.1
   H2O [cytosol] + ATP [cytosol] + L-Glutamine [extracellular] → ADP [cytosol] + Phosphate [cytosol] + L-Glutamine [cytosol] + H+ [cytosol]
   Genes: 1423831_._3_._peg_._698

82. Dipeptide transport via ABC system (met-ala) (rxn05536_c), EC 3.A.1.5.-
   H2O [cytosol] + ATP [cytosol] + met-L-ala-L [extracellular] → ADP [cytosol] + Phosphate [cytosol] + H+ [cytosol] + met-L-ala-L [cytosol]
   Genes: 1423831_._3_._peg_._1879 or 1423831_._3_._peg_._1881 or 1423831_._3_._peg_._1880 or (1423831_._3_._peg_._1032 or 1423831_._3_._peg_._12 or 1423831_._3_._peg_._13 or 1423831_._3_._peg_._1462 or 1423831_._3_._peg_._1662 or 1423831_._3_._peg_._1883 or 1423831_._3_._peg_._2392 or 1423831_._3_._peg_._810)

83. Dipeptide transport via ABC system (gly-asn) (rxn05546_c), EC 3.A.1.5.-
   H2O [cytosol] + ATP [cytosol] + gly-asn-L [extracellular] → ADP [cytosol] + Phosphate [cytosol] + H+ [cytosol] + gly-asn-L [cytosol]
   Genes: 1423831_._3_._peg_._1879 or 1423831_._3_._peg_._1881 or 1423831_._3_._peg_._1880 or (1423831_._3_._peg_._1032 or 1423831_._3_._peg_._12 or 1423831_._3_._peg_._13 or 1423831_._3_._peg_._1462 or 1423831_._3_._peg_._1662 or 1423831_._3_._peg_._1883 or 1423831_._3_._peg_._2392 or 1423831_._3_._peg_._810)

84. Potassium uptake (rxn05206_c), EC 1.A.1.-.-
   K+ [extracellular] ⇌ K+ [cytosol]
   Genes: 1423831_._3_._peg_._1584

85. oligopeptide-transporting ATPase (rxn05543_c), EC 3.6.3.23, 3.A.1.5.-
   H2O [cytosol] + ATP [cytosol] + Ala-His [extracellular] → ADP [cytosol] + Phosphate [cytosol] + H+ [cytosol] + Ala-His [cytosol]
   Genes: 1423831_._3_._peg_._1879 or 1423831_._3_._peg_._1881 or 1423831_._3_._peg_._1880 or (1423831_._3_._peg_._1032 or 1423831_._3_._peg_._12 or 1423831_._3_._peg_._13 or 1423831_._3_._peg_._1462 or 1423831_._3_._peg_._1662 or 1423831_._3_._peg_._1883 or 1423831_._3_._peg_._2392 or 1423831_._3_._peg_._810)

86. thiamine transport via ABC system (rxn05177_c), EC 7.6.2.p
   H2O [cytosol] + ATP [cytosol] + Thiamin [extracellular] → ADP [cytosol] + Phosphate [cytosol] + H+ [cytosol] + Thiamin [cytosol]
   Genes: 1423831_._3_._peg_._27 and 1423831_._3_._peg_._28

87. CO2 transporter via diffusion (rxn05467_c)
   CO2 [extracellular] ⇌ CO2 [cytosol]

88. Pantothenate sodium symporter (rxn10180_c)
   PAN [extracellular] + Na+ [extracellular] → PAN [cytosol] + Na+ [cytosol]

89. nonpolar-amino-acid-transporting ATPase (rxn05168_c), EC 3.6.3.22
   H2O [cytosol] + ATP [cytosol] + L-Valine [extracellular] → ADP [cytosol] + Phosphate [cytosol] + H+ [cytosol] + L-Valine [cytosol]

90. ATP-dependent permease AUS1 (rxn12860_c)
   Lanosterol [extracellular] → Lanosterol [cytosol]

91. calcium transport in/out via proton antiporter (rxn05514_c), EC 2.A.19.-.-
   Ca2+ [extracellular] + H+ [cytosol] → Ca2+ [cytosol] + H+ [extracellular]

92. folate transport via proton simport (rxn05255_c)
   H+ [extracellular] + Folate [extracellular] → H+ [cytosol] + Folate [cytosol]

93. Menaquinone transport (rxn12664_c)
   Menaquinone 7 [extracellular] → Menaquinone 7 [cytosol]

94. sulfate transport in via proton symport (rxn05651_c), EC 2.A.53.-.-
   Sulfate [extracellular] + H+ [extracellular] → Sulfate [cytosol] + H+ [cytosol]

95. NMN permease (rxn10181_c)
   Nicotinamide ribonucleotide [extracellular] → Nicotinamide ribonucleotide [cytosol]

96. nonpolar-amino-acid-transporting ATPase (rxn05179_c), EC 3.6.3.22
   H2O [cytosol] + ATP [cytosol] + L-Isoleucine [extracellular] → ADP [cytosol] + Phosphate [cytosol] + H+ [cytosol] + L-Isoleucine [cytosol]

97. spermidine transport via ABC system (rxn05175_c), EC 3.6.3.31
   H2O [cytosol] + ATP [cytosol] + Spermidine [extracellular] → ADP [cytosol] + Phosphate [cytosol] + H+ [cytosol] + Spermidine [cytosol]

98. chlorideion transport out via diffusion (rxn10473_c)
   Cl- [extracellular] → Cl- [cytosol]

99. NADH dehydrogenase (demethylmenaquinone-8 & 2.8 protons) (rxn10124_c), EC 1.6.5.3
   NAD [cytosol] + 2.8 H+ [extracellular] + 2-Demethylmenaquinol 8 [cytosol] → NADH [cytosol] + 3.8 H+ [cytosol] + 2-Demethylmenaquinone 8 [cytosol]

100. Octadecanoate transport via proton symport (rxn10161_c)
   H+ [extracellular] + ocdca [extracellular] → H+ [cytosol] + ocdca [cytosol]

101. Heme transport via ABC system (rxn05148_c)
   H2O [cytosol] + ATP [cytosol] + Heme [extracellular] → ADP [cytosol] + Phosphate [cytosol] + Heme [cytosol] + H+ [cytosol]

102. Copper transport via ABC system (rxn10481_c)
   H2O [cytosol] + ATP [cytosol] + Cu2+ [extracellular] → ADP [cytosol] + Phosphate [cytosol] + Cu2+ [cytosol] + H+ [cytosol]
   Genes: 1423831_._3_._peg_._1287 or 1423831_._3_._peg_._2809 or 1423831_._3_._peg_._2840

103. Copper-transporting ATPase (rxn05528_c), EC 3.6.3.-, 3.6.3.4, 3.A.3.-.-
   H2O [cytosol] + ATP [cytosol] + Cu2+ [cytosol] → ADP [cytosol] + Phosphate [cytosol] + Cu2+ [extracellular] + H+ [cytosol]
   Genes: 1423831_._3_._peg_._1287 or 1423831_._3_._peg_._2809 or 1423831_._3_._peg_._2840

104. Mg2+-importing ATPase (rxn10571_c), EC 3.6.3.2, 7.2.2.m
   H2O [cytosol] + ATP [cytosol] + Mg [extracellular] → ADP [cytosol] + Phosphate [cytosol] + H+ [cytosol] + Mg [cytosol]

105. magnesium transport in/out via permease (no H+) (rxn05616_c), EC 1.A.35.-.-
   Mg [cytosol] ⇌ Mg [extracellular]
   Genes: 1423831_._3_._peg_._572

Genes: 1423831_._3_._peg_._2094, 1423831_._3_._peg_._2856, 1423831_._3_._peg_._3063, 1423831_._3_._peg_._461, 1423831_._3_._peg_._2857, 1423831_._3_._peg_._3064, 1423831_._3_._peg_._459, 1423831_._3_._peg_._1287, 1423831_._3_._peg_._2809, 1423831_._3_._peg_._2840, 1423831_._3_._peg_._1180, 1423831_._3_._peg_._1566, 1423831_._3_._peg_._2269, 1423831_._3_._peg_._2829, 1423831_._3_._peg_._1879, 1423831_._3_._peg_._1881, 1423831_._3_._peg_._1880, 1423831_._3_._peg_._1032, 1423831_._3_._peg_._12, 1423831_._3_._peg_._13, 1423831_._3_._peg_._1462, 1423831_._3_._peg_._1662, 1423831_._3_._peg_._1883, 1423831_._3_._peg_._2392, 1423831_._3_._peg_._810, 1423831_._3_._peg_._2590, 1423831_._3_._peg_._2594, 1423831_._3_._peg_._718, 1423831_._3_._peg_._916, 1423831_._3_._peg_._1872, 1423831_._3_._peg_._663, 1423831_._3_._peg_._868, 1423831_._3_._peg_._867, 1423831_._3_._peg_._1375, 1423831_._3_._peg_._38, 1423831_._3_._peg_._40, 1423831_._3_._peg_._1894, 1423831_._3_._peg_._1948, 1423831_._3_._peg_._975, 1423831_._3_._peg_._1694, 1423831_._3_._peg_._1695, 1423831_._3_._peg_._1698, 1423831_._3_._peg_._1708, 1423831_._3_._peg_._1696, 1423831_._3_._peg_._1697, 1423831_._3_._peg_._2095, 1423831_._3_._peg_._1089, 1423831_._3_._peg_._2626, 1423831_._3_._peg_._1398, 1423831_._3_._peg_._2455, 1423831_._3_._peg_._2456, 1423831_._3_._peg_._778, 1423831_._3_._peg_._124, 1423831_._3_._peg_._257, 1423831_._3_._peg_._1333, 1423831_._3_._peg_._1263, 1423831_._3_._peg_._1509, 1423831_._3_._peg_._1933, 1423831_._3_._peg_._2180, 1423831_._3_._peg_._1932, 1423831_._3_._peg_._2991, 1423831_._3_._peg_._2801, 1423831_._3_._peg_._2208, 1423831_._3_._peg_._2437, 1423831_._3_._peg_._2439, 1423831_._3_._peg_._2076, 1423831_._3_._peg_._3119, 1423831_._3_._peg_._2740, 1423831_._3_._peg_._2736, 1423831_._3_._peg_._2737, 1423831_._3_._peg_._2742, 1423831_._3_._peg_._2741, 1423831_._3_._peg_._2266, 1423831_._3_._peg_._233, 1423831_._3_._peg_._1200, 1423831_._3_._peg_._1382, 1423831_._3_._peg_._2446, 1423831_._3_._peg_._1634, 1423831_._3_._peg_._3019, 1423831_._3_._peg_._522, 1423831_._3_._peg_._715, 1423831_._3_._peg_._1245, 1423831_._3_._peg_._70, 1423831_._3_._peg_._845, 1423831_._3_._peg_._572, 1423831_._3_._peg_._297, 1423831_._3_._peg_._298, 1423831_._3_._peg_._58, 1423831_._3_._peg_._59, 1423831_._3_._peg_._2433, 1423831_._3_._peg_._1606, 1423831_._3_._peg_._2989, 1423831_._3_._peg_._465, 1423831_._3_._peg_._2071, 1423831_._3_._peg_._2072, 1423831_._3_._peg_._2073, 1423831_._3_._peg_._3081, 1423831_._3_._peg_._698, 1423831_._3_._peg_._1584, 1423831_._3_._peg_._27, 1423831_._3_._peg_._28, 1423831_._3_._peg_._1230, 1423831_._3_._peg_._2121, 1423831_._3_._peg_._2578, 1423831_._3_._peg_._2648, 1423831_._3_._peg_._2651, 1423831_._3_._peg_._78, 1423831_._3_._peg_._917, 1423831_._3_._peg_._2925, 1423831_._3_._peg_._915, 1423831_._3_._peg_._1231, 1423831_._3_._peg_._2924